AMP biosynthesis via de novo pathway in Methylocystis heyeri

Class: Purine metabolism. Proteins placed by automatic annotation (unreviewed entries).

Sub-pathway: AMP from IMP
Step 1 of 2: adenylosuccinate synthase (EC 6.3.4.4). Genes: purA (H2LOC_016235, A0A6B8KF64)
  IMP + L-aspartate + GTP = N(6)-(1,2-dicarboxyethyl)-AMP + GDP + phosphate + 2 H(+) [RHEA:15753]
Step 2 of 2: adenylosuccinate lyase (EC 4.3.2.2). Genes: H2LOC_001870 (A0A6B8KDP0)
  N(6)-(1,2-dicarboxyethyl)-AMP = fumarate + AMP [RHEA:16853]
  (2S)-2-[5-amino-1-(5-phospho-beta-D-ribosyl)imidazole-4-carboxamido]succinate = 5-amino-1-(5-phospho-beta-D-ribosyl)imidazole-4-carboxamide + fumarate [RHEA:23920]
